# Citrate cycle (TCA cycle) - Allofrancisella frigidaquae
KEGG pathway afri00020
Organism: Allofrancisella frigidaquae (Prokaryotes > Bacteria > other Gammaproteobacteria > Allofrancisella)
The steps and any description are KEGG's general ones. This genome's genes are matched to them by orthology.
Class: Metabolism > Carbohydrate metabolism

The citrate cycle (TCA cycle, Krebs cycle) is an important aerobic pathway for the final steps of the oxidation of carbohydrates and fatty acids. The cycle starts with acetyl-CoA, the activated form of acetate, derived from glycolysis and pyruvate oxidation for carbohydrates and from beta oxidation of fatty acids. The two-carbon acetyl group in acetyl-CoA is transferred to the four-carbon compound of oxaloacetate to form the six-carbon compound of citrate. In a series of reactions two carbons in citrate are oxidized to CO2 and the reaction pathway supplies NADH for use in the oxidative phosphorylation and other metabolic processes. The pathway also supplies important precursor metabolites including 2-oxoglutarate. At the end of the cycle the remaining four-carbon part is transformed back to oxaloacetate. According to the genome sequence data, many organisms seem to lack genes for the full cycle, but contain genes for specific segments.

[Citrate cycle (TCA cycle, Krebs cycle) (module M00009, complete in this genome)]
1) Acetyl-CoA + Oxaloacetate <=> Citrate. Citrate + CoA <=> Acetyl-CoA + H2O + Oxaloacetate (R00351, EC 2.3.3.1). Catalysed by citrate synthase: E3E15_07620.
2) Citrate <=> Isocitrate. Citrate <=> cis-Aconitate + H2O (R01325, EC 4.2.1.3). Catalysed by aconitate hydratase: acnA (E3E15_01045). Then: Isocitrate <=> cis-Aconitate + H2O (R01900, EC 4.2.1.3). Catalysed by aconitate hydratase: acnA. Alternatively: Citrate <=> Isocitrate (R01324, EC 4.2.1.3). Catalysed by aconitate hydratase: acnA.
3) Isocitrate => 2-Oxoglutarate. Isocitrate + NADP+ <=> Oxalosuccinate + NADPH + H+ (R01899, EC 1.1.1.42). Catalysed by isocitrate dehydrogenase: E3E15_05710. Then: Oxalosuccinate <=> 2-Oxoglutarate + CO2 (R00268, EC 1.1.1.42). Catalysed by isocitrate dehydrogenase: E3E15_05710. Alternatively: Isocitrate + NADP+ <=> 2-Oxoglutarate + CO2 + NADPH + H+ (R00267, EC 1.1.1.42). Catalysed by isocitrate dehydrogenase: E3E15_05710.
4) 2-Oxoglutarate + Enzyme N6-(lipoyl)lysine => [Dihydrolipoyllysine-residue succinyltransferase] S-succinyldihydrolipoyllysine. 2-Oxoglutarate + Thiamin diphosphate <=> 3-Carboxy-1-hydroxypropyl-ThPP + CO2 (R00621, EC 1.2.4.2). Catalysed by 2-oxoglutarate dehydrogenase E1 component: E3E15_07595. Then: 3-Carboxy-1-hydroxypropyl-ThPP + Enzyme N6-(lipoyl)lysine <=> [Dihydrolipoyllysine-residue succinyltransferase] S-succinyldihydrolipoyllysine + Thiamin diphosphate (R03316, EC 1.2.4.2). Catalysed by 2-oxoglutarate dehydrogenase E1 component: E3E15_07595. Alternatively: 2-Oxoglutarate + Enzyme N6-(lipoyl)lysine <=> [Dihydrolipoyllysine-residue succinyltransferase] S-succinyldihydrolipoyllysine + CO2 (R01700, EC 1.2.4.2). Catalysed by 2-oxoglutarate dehydrogenase E1 component: E3E15_07595.
5) [Dihydrolipoyllysine-residue succinyltransferase] S-succinyldihydrolipoyllysine <=> Succinyl-CoA + Enzyme N6-(dihydrolipoyl)lysine. Succinyl-CoA + Enzyme N6-(dihydrolipoyl)lysine <=> CoA + [Dihydrolipoyllysine-residue succinyltransferase] S-succinyldihydrolipoyllysine (R02570, EC 2.3.1.61). Catalysed by 2-oxoglutarate dehydrogenase E2 component (dihydrolipoamide succinyltransferase): odhB (E3E15_07590).
6) Enzyme N6-(dihydrolipoyl)lysine <=> Enzyme N6-(lipoyl)lysine. Enzyme N6-(dihydrolipoyl)lysine + NAD+ <=> Enzyme N6-(lipoyl)lysine + NADH + H+ (R07618, EC 1.8.1.4). Catalysed by dihydrolipoyl dehydrogenase: lpdA (E3E15_01375).
7) Succinyl-CoA <=> Succinate. ATP + Succinate + CoA <=> ADP + Orthophosphate + Succinyl-CoA (R00405, EC 6.2.1.5). Catalysed by succinyl-CoA synthetase alpha subunit: sucD (E3E15_05160); succinyl-CoA synthetase beta subunit: sucC (E3E15_05165).
8) Succinate <=> Fumarate. Quinone + Succinate <=> Hydroquinone + Fumarate (R02164, EC 1.3.5.1). Catalysed by succinate dehydrogenase flavoprotein subunit: sdhA (E3E15_07605); succinate dehydrogenase iron-sulfur subunit: E3E15_07600; succinate dehydrogenase cytochrome b subunit: sdhC (E3E15_07615); succinate dehydrogenase membrane anchor subunit: sdhD (E3E15_07610).
9) Fumarate <=> (S)-Malate. (S)-Malate <=> Fumarate + H2O (R01082, EC 4.2.1.2). Catalysed by fumarate hydratase, class I: E3E15_01000; fumarate hydratase, class II: E3E15_03200.
10) (S)-Malate <=> Oxaloacetate. (S)-Malate + NAD+ <=> Oxaloacetate + NADH + H+ (R00342, EC 1.1.1.37). Catalysed by malate dehydrogenase: mdh (E3E15_03320).

[Pyruvate oxidation, pyruvate => acetyl-CoA (module M00307, complete in this genome)]
1) Pyruvate + Thiamin diphosphate => 2-(alpha-Hydroxyethyl)thiamine diphosphate. Pyruvate + Thiamin diphosphate <=> 2-(alpha-Hydroxyethyl)thiamine diphosphate + CO2 (R00014, EC 1.2.4.1). Catalysed by pyruvate dehydrogenase E1 component: aceE (E3E15_01365).
2) 2-(alpha-Hydroxyethyl)thiamine diphosphate + Enzyme N6-(lipoyl)lysine <=> [Dihydrolipoyllysine-residue acetyltransferase] S-acetyldihydrolipoyllysine + Thiamin diphosphate (R03270, EC 1.2.4.1). Catalysed by pyruvate dehydrogenase E1 component: aceE.
3) [Dihydrolipoyllysine-residue acetyltransferase] S-acetyldihydrolipoyllysine <=> Acetyl-CoA + Enzyme N6-(dihydrolipoyl)lysine. Acetyl-CoA + Enzyme N6-(dihydrolipoyl)lysine <=> CoA + [Dihydrolipoyllysine-residue acetyltransferase] S-acetyldihydrolipoyllysine (R02569, EC 2.3.1.12). Catalysed by pyruvate dehydrogenase E2 component (dihydrolipoyllysine-residue acetyltransferase): aceF (E3E15_01370).
* Alternative to steps 1-3: Pyruvate => Acetyl-CoA. Pyruvate + CoA + NAD+ <=> Acetyl-CoA + CO2 + NADH + H+ (R00209, EC 1.2.1.104). Catalysed by pyruvate dehydrogenase E1 component: aceE; dihydrolipoyl dehydrogenase: lpdA; pyruvate dehydrogenase E2 component (dihydrolipoyllysine-residue acetyltransferase): aceF.
4) Enzyme N6-(dihydrolipoyl)lysine <=> Enzyme N6-(lipoyl)lysine. Reaction R07618 (lpdA), as in step 6 of module M00009.

[Further reactions]
* Oxaloacetate => Phosphoenolpyruvate. ATP + Oxaloacetate <=> ADP + Phosphoenolpyruvate + CO2 (R00341, EC 4.1.1.49). Catalysed by phosphoenolpyruvate carboxykinase (ATP): E3E15_05770.

[Compounds on the reference map, across all species]
Pyruvate; Acetyl-CoA; 2-Oxoglutarate; Oxaloacetate; Succinate; Thiamin diphosphate; Phosphoenolpyruvate; Succinyl-CoA; Fumarate; (S)-Malate; Citrate; Isocitrate; cis-Aconitate; 2-(alpha-Hydroxyethyl)thiamine diphosphate; Oxalosuccinate; 3-Carboxy-1-hydroxypropyl-ThPP; Enzyme N6-(lipoyl)lysine; Enzyme N6-(dihydrolipoyl)lysine; [Dihydrolipoyllysine-residue succinyltransferase] S-succinyldihydrolipoyllysine; [Dihydrolipoyllysine-residue acetyltransferase] S-acetyldihydrolipoyllysine

[Modules complete in this genome]
* Citrate cycle, first carbon oxidation, oxaloacetate => 2-oxoglutarate (M00010)
* Citrate cycle, second carbon oxidation, 2-oxoglutarate => oxaloacetate (M00011)
* Gluconeogenesis, oxaloacetate => fructose-6P (M00003)
* Citrate cycle (TCA cycle, Krebs cycle) (M00009)
* Pyruvate oxidation, pyruvate => acetyl-CoA (M00307)

[Related pathways]
* Glycolysis / Gluconeogenesis; Fatty acid biosynthesis; Fatty acid degradation; Oxidative phosphorylation; Arginine biosynthesis; Alanine, aspartate and glutamate metabolism; Valine, leucine and isoleucine degradation; Tyrosine metabolism; D-Amino acid metabolism; Glyoxylate and dicarboxylate metabolism
